Organism: Aedes albopictus. Proteins placed by automatic annotation (unreviewed entries).

Member: non-specific serine/threonine protein kinase (EC 2.7.11.1). Genes: A0A023EWE5
  L-threonyl-[protein] + ATP = O-phospho-L-threonyl-[protein] + ADP + H(+) [RHEA:46608]
  L-seryl-[protein] + ATP = O-phospho-L-seryl-[protein] + ADP + H(+) [RHEA:17989]
Other members. Genes: A0A023EHI9, A0A023ENB8, A0A023ENJ2, A0A023EQF6, A0A023ERM8, A0A023EW89, A0A023EWD5, A0A023EWP6, A0A023EXA4, A0A146BIV4

Pathway: protein ubiquitination (protein modification) in Aedes albopictus.
